MapMan bin: Amino acid metabolism > biosynthesis > aspartate family > aspartate-derived amino acids > threonine > threonine synthase
Species: Calamus simplicifolius
Database: MapMan bin assignment (PLAZA 5.0)
Identifier: 4.1.2.2.7.1
Parent bin: Amino acid metabolism > biosynthesis > aspartate family > aspartate-derived amino acids > threonine

Genes assigned to this bin (1):
- CALSI_Maker00011835
